Organism: Laticauda laticaudata. Proteins placed by automatic annotation (unreviewed entries).

Sub-pathway: L-glutamate from L-proline
Step 2 of 2: L-glutamate gamma-semialdehyde dehydrogenase (EC 1.2.1.88). Genes: ALDH4A1 (A0A8C5RKN0)
  L-glutamate 5-semialdehyde + NAD(+) + H2O = L-glutamate + NADH + 2 H(+) [RHEA:30235]

Pathway: L-proline degradation into L-glutamate (amino-acid degradation) in Laticauda laticaudata.
